A KEGG organism pathway
Organism: Glaesserella sp. 15-184 (Prokaryotes > Bacteria > other Gammaproteobacteria > Glaesserella)
Projected from a reference pathway through KEGG orthologs, so not all of it need apply to this organism.
Only part of this genome's gene assignments is listed here.

[Reaction sequence 1]
Step 1: Acetyl-[acyl-carrier protein] + Malonyl-[acyl-carrier protein] => Acetoacetyl-[acp]. Acetyl-[acyl-carrier protein] + Malonyl-[acyl-carrier protein] <=> Acetoacetyl-[acp] + CO2 + Acyl-carrier protein (R04355, EC 2.3.1.179, 2.3.1.41). Catalysed by 3-oxoacyl-[acyl-carrier-protein] synthase I: CJD39_00610, CJD39_08040; 3-oxoacyl-[acyl-carrier-protein] synthase II: CJD39_08025.
Step 2: Acetoacetyl-[acp] <=> (3R)-3-Hydroxybutanoyl-[acyl-carrier protein]. (3R)-3-Hydroxybutanoyl-[acyl-carrier protein] + NADP+ <=> Acetoacetyl-[acp] + NADPH + H+ (R04533, EC 1.1.1.100). Catalysed by 3-oxoacyl-[acyl-carrier protein] reductase: fabG (CJD39_07880), CJD39_08030.
Step 3: (3R)-3-Hydroxybutanoyl-[acyl-carrier protein] <=> But-2-enoyl-[acyl-carrier protein]. (3R)-3-Hydroxybutanoyl-[acyl-carrier protein] <=> But-2-enoyl-[acyl-carrier protein] + H2O (R04428, EC 4.2.1.59). Catalysed by 3-hydroxyacyl-[acyl-carrier protein] dehydratase / trans-2-decenoyl-[acyl-carrier protein] isomerase: CJD39_08420; 3-hydroxyacyl-[acyl-carrier-protein] dehydratase: fabZ (CJD39_01685).
Step 4: But-2-enoyl-[acyl-carrier protein] <=> Butyryl-[acp]. Butyryl-[acp] + NAD+ <=> But-2-enoyl-[acyl-carrier protein] + NADH + H+ (R04429, EC 1.3.1.9). Catalysed by enoyl-[acyl-carrier protein] reductase I: CJD39_04140. Alternatively: Butyryl-[acp] + NADP+ <=> But-2-enoyl-[acyl-carrier protein] + NADPH + H+ (R04430, EC 1.3.1.10). Catalysed by enoyl-[acyl-carrier protein] reductase I: CJD39_04140.
Step 5: Butyryl-[acp] + Malonyl-[acyl-carrier protein] => 3-Oxohexanoyl-[acp]. Butyryl-[acp] + Malonyl-[acyl-carrier protein] <=> 3-Oxohexanoyl-[acp] + CO2 + Acyl-carrier protein (R04952, EC 2.3.1.179, 2.3.1.41). Catalysed by 3-oxoacyl-[acyl-carrier-protein] synthase I: CJD39_00610, CJD39_08040; 3-oxoacyl-[acyl-carrier-protein] synthase II: CJD39_08025.
Step 6: 3-Oxohexanoyl-[acp] <=> (3R)-3-Hydroxyhexanoyl-[acyl-carrier protein]. (3R)-3-Hydroxyhexanoyl-[acyl-carrier protein] + NADP+ <=> 3-Oxohexanoyl-[acp] + NADPH + H+ (R04953, EC 1.1.1.100). Catalysed by 3-oxoacyl-[acyl-carrier protein] reductase: fabG, CJD39_08030.
Step 7: (3R)-3-Hydroxyhexanoyl-[acyl-carrier protein] <=> trans-Hex-2-enoyl-[acp]. (3R)-3-Hydroxyhexanoyl-[acyl-carrier protein] <=> trans-Hex-2-enoyl-[acp] + H2O (R04954, EC 4.2.1.59). Catalysed by 3-hydroxyacyl-[acyl-carrier protein] dehydratase / trans-2-decenoyl-[acyl-carrier protein] isomerase: CJD39_08420; 3-hydroxyacyl-[acyl-carrier-protein] dehydratase: fabZ.
Step 8: trans-Hex-2-enoyl-[acp] <=> Hexanoyl-[acp]. Hexanoyl-[acp] + NAD+ <=> trans-Hex-2-enoyl-[acp] + NADH + H+ (R04955, EC 1.3.1.9). Catalysed by enoyl-[acyl-carrier protein] reductase I: CJD39_04140. Alternatively: Hexanoyl-[acp] + NADP+ <=> trans-Hex-2-enoyl-[acp] + NADPH + H+ (R04956, EC 1.3.1.10). Catalysed by enoyl-[acyl-carrier protein] reductase I: CJD39_04140.
Step 9: Hexanoyl-[acp] + Malonyl-[acyl-carrier protein] => 3-Oxooctanoyl-[acp]. Hexanoyl-[acp] + Malonyl-[acyl-carrier protein] <=> 3-Oxooctanoyl-[acp] + CO2 + Acyl-carrier protein (R04957, EC 2.3.1.179, 2.3.1.41). Catalysed by 3-oxoacyl-[acyl-carrier-protein] synthase I: CJD39_00610, CJD39_08040; 3-oxoacyl-[acyl-carrier-protein] synthase II: CJD39_08025.
Step 10: 3-Oxooctanoyl-[acp] <=> (3R)-3-Hydroxyoctanoyl-[acyl-carrier protein]. (3R)-3-Hydroxyoctanoyl-[acyl-carrier protein] + NADP+ <=> 3-Oxooctanoyl-[acp] + NADPH + H+ (R04536, EC 1.1.1.100). Catalysed by 3-oxoacyl-[acyl-carrier protein] reductase: fabG, CJD39_08030.
Step 11: (3R)-3-Hydroxyoctanoyl-[acyl-carrier protein] <=> trans-Oct-2-enoyl-[acp]. (3R)-3-Hydroxyoctanoyl-[acyl-carrier protein] <=> trans-Oct-2-enoyl-[acp] + H2O (R04537, EC 4.2.1.59). Catalysed by 3-hydroxyacyl-[acyl-carrier protein] dehydratase / trans-2-decenoyl-[acyl-carrier protein] isomerase: CJD39_08420; 3-hydroxyacyl-[acyl-carrier-protein] dehydratase: fabZ.
Step 12: trans-Oct-2-enoyl-[acp] <=> Octanoyl-[acp]. Octanoyl-[acp] + NAD+ <=> trans-Oct-2-enoyl-[acp] + NADH + H+ (R04958, EC 1.3.1.9). Catalysed by enoyl-[acyl-carrier protein] reductase I: CJD39_04140. Alternatively: Octanoyl-[acp] + NADP+ <=> trans-Oct-2-enoyl-[acp] + NADPH + H+ (R04959, EC 1.3.1.10). Catalysed by enoyl-[acyl-carrier protein] reductase I: CJD39_04140.
Step 13: Octanoyl-[acp] + Malonyl-[acyl-carrier protein] => 3-Oxodecanoyl-[acp]. Octanoyl-[acp] + Malonyl-[acyl-carrier protein] <=> 3-Oxodecanoyl-[acp] + CO2 + Acyl-carrier protein (R04960, EC 2.3.1.179, 2.3.1.41). Catalysed by 3-oxoacyl-[acyl-carrier-protein] synthase I: CJD39_00610, CJD39_08040; 3-oxoacyl-[acyl-carrier-protein] synthase II: CJD39_08025.
Step 14: 3-Oxodecanoyl-[acp] <=> (3R)-3-Hydroxydecanoyl-[acyl-carrier protein]. (3R)-3-Hydroxydecanoyl-[acyl-carrier protein] + NADP+ <=> 3-Oxodecanoyl-[acp] + NADPH (R04534, EC 1.1.1.100). Catalysed by 3-oxoacyl-[acyl-carrier protein] reductase: fabG, CJD39_08030.
Step 15: (3R)-3-Hydroxydecanoyl-[acyl-carrier protein] <=> trans-Dec-2-enoyl-[acp]. (3R)-3-Hydroxydecanoyl-[acyl-carrier protein] <=> trans-Dec-2-enoyl-[acp] + H2O (R04535, EC 4.2.1.59). Catalysed by 3-hydroxyacyl-[acyl-carrier protein] dehydratase / trans-2-decenoyl-[acyl-carrier protein] isomerase: CJD39_08420; 3-hydroxyacyl-[acyl-carrier-protein] dehydratase: fabZ.
Step 16: trans-Dec-2-enoyl-[acp] <=> Decanoyl-[acp]. Decanoyl-[acp] + NAD+ <=> trans-Dec-2-enoyl-[acp] + NADH + H+ (R04961, EC 1.3.1.9). Catalysed by enoyl-[acyl-carrier protein] reductase I: CJD39_04140. Alternatively: Decanoyl-[acp] + NADP+ <=> trans-Dec-2-enoyl-[acp] + NADPH + H+ (R04962, EC 1.3.1.10). Catalysed by enoyl-[acyl-carrier protein] reductase I: CJD39_04140.
Step 17: Decanoyl-[acp] + Malonyl-[acyl-carrier protein] => 3-Oxododecanoyl-[acp]. Decanoyl-[acp] + Malonyl-[acyl-carrier protein] <=> 3-Oxododecanoyl-[acp] + CO2 + Acyl-carrier protein (R04963, EC 2.3.1.179, 2.3.1.41). Catalysed by 3-oxoacyl-[acyl-carrier-protein] synthase I: CJD39_00610, CJD39_08040; 3-oxoacyl-[acyl-carrier-protein] synthase II: CJD39_08025.
Step 18: 3-Oxododecanoyl-[acp] <=> (3R)-3-Hydroxydodecanoyl-[acyl-carrier protein]. (3R)-3-Hydroxydodecanoyl-[acyl-carrier protein] + NADP+ <=> 3-Oxododecanoyl-[acp] + NADPH + H+ (R04964, EC 1.1.1.100). Catalysed by 3-oxoacyl-[acyl-carrier protein] reductase: fabG, CJD39_08030.
Step 19: (3R)-3-Hydroxydodecanoyl-[acyl-carrier protein] <=> trans-Dodec-2-enoyl-[acp]. (3R)-3-Hydroxydodecanoyl-[acyl-carrier protein] <=> trans-Dodec-2-enoyl-[acp] + H2O (R04965, EC 4.2.1.59). Catalysed by 3-hydroxyacyl-[acyl-carrier protein] dehydratase / trans-2-decenoyl-[acyl-carrier protein] isomerase: CJD39_08420; 3-hydroxyacyl-[acyl-carrier-protein] dehydratase: fabZ.
Step 20: trans-Dodec-2-enoyl-[acp] <=> Dodecanoyl-[acyl-carrier protein]. Dodecanoyl-[acyl-carrier protein] + NAD+ <=> trans-Dodec-2-enoyl-[acp] + NADH + H+ (R04724, EC 1.3.1.9). Catalysed by enoyl-[acyl-carrier protein] reductase I: CJD39_04140. Alternatively: Dodecanoyl-[acyl-carrier protein] + NADP+ <=> trans-Dodec-2-enoyl-[acp] + NADPH + H+ (R04725, EC 1.3.1.10). Catalysed by enoyl-[acyl-carrier protein] reductase I: CJD39_04140.
Step 21: Dodecanoyl-[acyl-carrier protein] + Malonyl-[acyl-carrier protein] => 3-Oxotetradecanoyl-[acp]. Dodecanoyl-[acyl-carrier protein] + Malonyl-[acyl-carrier protein] <=> 3-Oxotetradecanoyl-[acp] + CO2 + Acyl-carrier protein (R04726, EC 2.3.1.179, 2.3.1.41). Catalysed by 3-oxoacyl-[acyl-carrier-protein] synthase I: CJD39_00610, CJD39_08040; 3-oxoacyl-[acyl-carrier-protein] synthase II: CJD39_08025.
Step 22: 3-Oxotetradecanoyl-[acp] <=> (3R)-3-Hydroxytetradecanoyl-[acyl-carrier protein]. (3R)-3-Hydroxytetradecanoyl-[acyl-carrier protein] + NADP+ <=> 3-Oxotetradecanoyl-[acp] + NADPH + H+ (R04566, EC 1.1.1.100). Catalysed by 3-oxoacyl-[acyl-carrier protein] reductase: fabG, CJD39_08030.
Step 23: (3R)-3-Hydroxytetradecanoyl-[acyl-carrier protein] <=> trans-Tetradec-2-enoyl-[acp]. (3R)-3-Hydroxytetradecanoyl-[acyl-carrier protein] <=> trans-Tetradec-2-enoyl-[acp] + H2O (R04568, EC 4.2.1.59). Catalysed by 3-hydroxyacyl-[acyl-carrier protein] dehydratase / trans-2-decenoyl-[acyl-carrier protein] isomerase: CJD39_08420; 3-hydroxyacyl-[acyl-carrier-protein] dehydratase: fabZ.
Step 24: trans-Tetradec-2-enoyl-[acp] <=> Tetradecanoyl-[acp]. Tetradecanoyl-[acp] + NAD+ <=> trans-Tetradec-2-enoyl-[acp] + NADH + H+ (R04966, EC 1.3.1.9). Catalysed by enoyl-[acyl-carrier protein] reductase I: CJD39_04140. Alternatively: Tetradecanoyl-[acp] + NADP+ <=> trans-Tetradec-2-enoyl-[acp] + NADPH + H+ (R04967, EC 1.3.1.10). Catalysed by enoyl-[acyl-carrier protein] reductase I: CJD39_04140.
Step 25: Tetradecanoyl-[acp] + Malonyl-[acyl-carrier protein] => 3-Oxohexadecanoyl-[acp]. Tetradecanoyl-[acp] + Malonyl-[acyl-carrier protein] <=> 3-Oxohexadecanoyl-[acp] + CO2 + Acyl-carrier protein (R04968, EC 2.3.1.179, 2.3.1.41). Catalysed by 3-oxoacyl-[acyl-carrier-protein] synthase I: CJD39_00610, CJD39_08040; 3-oxoacyl-[acyl-carrier-protein] synthase II: CJD39_08025.
Step 26: 3-Oxohexadecanoyl-[acp] <=> (3R)-3-Hydroxypalmitoyl-[acyl-carrier protein]. (3R)-3-Hydroxypalmitoyl-[acyl-carrier protein] + NADP+ <=> 3-Oxohexadecanoyl-[acp] + NADPH + H+ (R04543, EC 1.1.1.100). Catalysed by 3-oxoacyl-[acyl-carrier protein] reductase: fabG, CJD39_08030.
Step 27: (3R)-3-Hydroxypalmitoyl-[acyl-carrier protein] <=> trans-Hexadec-2-enoyl-[acp]. (3R)-3-Hydroxypalmitoyl-[acyl-carrier protein] <=> trans-Hexadec-2-enoyl-[acp] + H2O (R04544, EC 4.2.1.59). Catalysed by 3-hydroxyacyl-[acyl-carrier protein] dehydratase / trans-2-decenoyl-[acyl-carrier protein] isomerase: CJD39_08420; 3-hydroxyacyl-[acyl-carrier-protein] dehydratase: fabZ.
Step 28: trans-Hexadec-2-enoyl-[acp] <=> Hexadecanoyl-[acp]. Hexadecanoyl-[acp] + NAD+ <=> trans-Hexadec-2-enoyl-[acp] + NADH + H+ (R04969, EC 1.3.1.9). Catalysed by enoyl-[acyl-carrier protein] reductase I: CJD39_04140. Alternatively: Hexadecanoyl-[acp] + NADP+ <=> trans-Hexadec-2-enoyl-[acp] + NADPH + H+ (R04970, EC 1.3.1.10). Catalysed by enoyl-[acyl-carrier protein] reductase I: CJD39_04140.

[Reaction sequence 2 (genes listed for only part of it)]
Step 1: Acetyl-CoA <=> Malonyl-CoA. ATP + Acetyl-CoA + HCO3- <=> ADP + Orthophosphate + Malonyl-CoA (R00742, EC 6.4.1.2). Catalysed by acetyl-CoA carboxylase, biotin carboxylase subunit: accC (CJD39_10440); acetyl-CoA carboxylase carboxyl transferase subunit alpha: CJD39_08610; acetyl-CoA carboxylase carboxyl transferase subunit beta: CJD39_03400; acetyl-CoA carboxylase biotin carboxyl carrier protein: accB (CJD39_10445).
Step 2: Malonyl-CoA => Malonyl-[acyl-carrier protein]. Malonyl-CoA + Acyl-carrier protein <=> CoA + Malonyl-[acyl-carrier protein] (R01626, EC 2.3.1.39). Catalysed by [acyl-carrier-protein] S-malonyltransferase: fabD (CJD39_07885).
Step 3: From the substrate of step 1: Acetyl-CoA => Acetyl-[acyl-carrier protein]. Reaction R01624.
Step 4: Acetyl-[acyl-carrier protein] + Malonyl-[acyl-carrier protein] => Acetoacetyl-[acp]. Reaction R04355 (CJD39_00610, CJD39_08040, CJD39_08025), as in step 1 of reaction sequence 1.
  Alternative to steps 3-4: Acetyl-CoA + Malonyl-[acyl-carrier protein] => Acetoacetyl-[acp]. Acetyl-CoA + Malonyl-[acyl-carrier protein] <=> Acetoacetyl-[acp] + CoA + CO2 (R10707, EC 2.3.1.180). Catalysed by 3-oxoacyl-[acyl-carrier-protein] synthase III: CJD39_07935.

[Further reactions]
  Hexadecanoic acid => Palmitoyl-CoA. ATP + Hexadecanoic acid + CoA <=> AMP + Palmitoyl-CoA + Diphosphate (R01280, EC 6.2.1.3). Catalysed by long-chain-fatty-acid---CoA ligase: CJD39_02160, CJD39_10305.
  Acyl-[acyl-carrier protein] + Malonyl-[acyl-carrier protein] => 3-Oxoacyl-[acyl-carrier protein]. Acyl-[acyl-carrier protein] + Malonyl-[acyl-carrier protein] <=> 3-Oxoacyl-[acyl-carrier protein] + CO2 + Acyl-carrier protein (R02768, EC 2.3.1.179, 2.3.1.41). Catalysed by 3-oxoacyl-[acyl-carrier-protein] synthase I: CJD39_00610, CJD39_08040; 3-oxoacyl-[acyl-carrier-protein] synthase II: CJD39_08025.
  3-Oxoacyl-[acyl-carrier protein] <=> (3R)-3-Hydroxyacyl-[acyl-carrier protein]. (3R)-3-Hydroxyacyl-[acyl-carrier protein] + NADP+ <=> 3-Oxoacyl-[acyl-carrier protein] + NADPH + H+ (R02767, EC 1.1.1.100). Catalysed by 3-oxoacyl-[acyl-carrier protein] reductase: fabG, CJD39_08030.
  (3R)-3-Hydroxyacyl-[acyl-carrier protein] <=> trans-2,3-Dehydroacyl-[acyl-carrier protein]. (3R)-3-Hydroxyacyl-[acyl-carrier protein] <=> trans-2,3-Dehydroacyl-[acyl-carrier protein] + H2O (R10208, EC 4.2.1.59). Catalysed by 3-hydroxyacyl-[acyl-carrier protein] dehydratase / trans-2-decenoyl-[acyl-carrier protein] isomerase: CJD39_08420; 3-hydroxyacyl-[acyl-carrier-protein] dehydratase: fabZ.
  trans-2,3-Dehydroacyl-[acyl-carrier protein] <=> Acyl-[acyl-carrier protein]. Acyl-[acyl-carrier protein] + NAD+ <=> trans-2,3-Dehydroacyl-[acyl-carrier protein] + NADH + H+ (R01403, EC 1.3.1.9). Catalysed by enoyl-[acyl-carrier protein] reductase I: CJD39_04140.
  trans-2,3-Dehydroacyl-[acyl-carrier protein] <=> Acyl-[acyl-carrier protein]. Acyl-[acyl-carrier protein] + NADP+ <=> trans-2,3-Dehydroacyl-[acyl-carrier protein] + NADPH + H+ (R01404, EC 1.3.1.10). Catalysed by enoyl-[acyl-carrier protein] reductase I: CJD39_04140.
  Hexadecanoyl-[acp] + Malonyl-[acyl-carrier protein] => 3-Oxostearoyl-[acp]. Hexadecanoyl-[acp] + Malonyl-[acyl-carrier protein] <=> 3-Oxostearoyl-[acp] + Acyl-carrier protein + CO2 (R07762, EC 2.3.1.179, 2.3.1.41). Catalysed by 3-oxoacyl-[acyl-carrier-protein] synthase I: CJD39_00610, CJD39_08040; 3-oxoacyl-[acyl-carrier-protein] synthase II: CJD39_08025.
  3-Oxostearoyl-[acp] <=> (3R)-3-Hydroxyoctadecanoyl-[acyl-carrier protein]. 3-Oxostearoyl-[acp] + NADPH + H+ <=> (3R)-3-Hydroxyoctadecanoyl-[acyl-carrier protein] + NADP+ (R07763, EC 1.1.1.100). Catalysed by 3-oxoacyl-[acyl-carrier protein] reductase: fabG, CJD39_08030.
  (3R)-3-Hydroxyoctadecanoyl-[acyl-carrier protein] <=> (2E)-Octadecenoyl-[acp]. (3R)-3-Hydroxyoctadecanoyl-[acyl-carrier protein] <=> (2E)-Octadecenoyl-[acp] + H2O (R07764, EC 2.3.1.-, 4.2.1.-). Catalysed by 3-hydroxyacyl-[acyl-carrier-protein] dehydratase: fabZ.
  (2E)-Octadecenoyl-[acp] <=> Octadecanoyl-[acyl-carrier protein]. (2E)-Octadecenoyl-[acp] + NADH + H+ <=> Octadecanoyl-[acyl-carrier protein] + NAD+ (R07765, EC 1.3.1.9). Catalysed by enoyl-[acyl-carrier protein] reductase I: CJD39_04140.
  trans-Dec-2-enoyl-[acp] <=> cis-Dec-3-enoyl-[acp] (R07639, EC 5.3.3.14). Catalysed by 3-hydroxyacyl-[acyl-carrier protein] dehydratase / trans-2-decenoyl-[acyl-carrier protein] isomerase: CJD39_08420.
  Long-chain fatty acid => Long-chain acyl-CoA. ATP + Long-chain fatty acid + CoA <=> AMP + Diphosphate + Long-chain acyl-CoA (R00390, EC 6.2.1.3). Catalysed by long-chain-fatty-acid---CoA ligase: CJD39_02160, CJD39_10305.

The pathway described above: Fatty acid biosynthesis - Glaesserella sp. 15-184
KEGG pathway gle00061
Class: Metabolism > Lipid metabolism

[Modules complete in this genome]
  beta-Oxidation, acyl-CoA synthesis (M00086)
  Fatty acid biosynthesis, initiation (M00082)
  Fatty acid biosynthesis, elongation (M00083)
